echinocandin B biosynthesis in Penicillium digitatum
Subsystem of Pdigitatum (Penicillium-GEMs), a genome-scale metabolic model of Penicillium digitatum. It holds 6 reactions and 1 gene.
The model file names no subsystems; reactions are grouped by the subsystem or pathway that their identifiers have in BiGG, VMH, KEGG or MetaCyc, so a group may be only a fragment of its pathway.

1. no name ENZRXN-23715
   linoleyl-[acp] + L-ornithine + ATP -> H+ + lineolate-L-ornithyl-[acp] + phosphate + ADP  (CCO-CYTOSOL)
   Genes: 8954

2. exhinocandin synthetase
   lineolate-L-ornithyl-[acp] + ATP + L-threonine -> phosphate + ADP + linoleoyl-L-ornithyl-L-threonyl-[acp] + H+  (CCO-CYTOSOL)
   Genes: 8954

3. no name ENZRXN-23717
   ATP + trans-4-hydroxy-L-proline + linoleoyl-L-ornithyl-L-threonyl-[acp] -> H+ + lineolate-L-ornithine-L-threonine-trans-hydroxy-L-prolyl-[acp] + phosphate + ADP  (CCO-CYTOSOL)
   Genes: 8954

4. no name ENZRXN-23718
   lineolate-L-ornithine-L-threonine-trans-hydroxy-L-prolyl-[acp] + 3-hydroxy-L-homotyrosine + ATP -> ADP + phosphate + H+ + lineolate-L-ornithine-L-threonine-trans-hydroxy-L-proline-3-hydroxy-L-homotyrosyl-[acp]  (CCO-CYTOSOL)
   Genes: 8954

5. no name ENZRXN-23719
   ATP + lineolate-L-ornithine-L-threonine-trans-hydroxy-L-proline-3-hydroxy-L-homotyrosyl-[acp] + L-threonine -> ADP + phosphate + lineolate-L-ornithine-L-threonine-trans-hydroxy-L-proline-3-hydroxy-L-homotyrosine-L-threonyl-[acp] + H+  (CCO-CYTOSOL)
   Genes: 8954

6. no name ENZRXN-23720
   lineolate-L-ornithine-L-threonine-trans-hydroxy-L-proline-3-hydroxy-L-homotyrosine-L-threonyl-[acp] + ATP + 4-methyl-3-hydroxy-proline -> lineolate-L-ornithine-L-threonine-trans-hydroxy-L-proline-3-hydroxy-L-homotyrosine-L-threonine-4-methyl-3-hydroxy-prolyl-[acp] + phosphate + ADP + H+  (CCO-CYTOSOL)
   Genes: 8954